Organism: Sphingobium fontiphilum. Proteins placed by automatic annotation (unreviewed entries).

Member: UDP-glucose 4-epimerase (EC 5.1.3.2). Genes: GGR44_001066 (A0A7W6DLW1)
  UDP-alpha-D-glucose = UDP-alpha-D-galactose [RHEA:22168]

Pathway: galactose metabolism (carbohydrate metabolism) in Sphingobium fontiphilum.
